Peptidoglycan biosynthesis in Vibrio caribbeanicus ATCC BAA-2122

Class: Cell wall biogenesis. Proteins placed by automatic annotation (unreviewed entries).

Member: D-alanine--D-alanine ligase (EC 6.3.2.4). Genes: ddl (VIBC2010_05089, E3BKD9)
  2 D-alanine + ATP = D-alanyl-D-alanine + ADP + phosphate + H(+) [RHEA:11224]
Member: UDP-N-acetylmuramate dehydrogenase (EC 1.3.1.98). Genes: murB (VIBC2010_20325, E3BJ73)
  UDP-N-acetyl-alpha-D-muramate + NADP(+) = UDP-N-acetyl-3-O-(1-carboxyvinyl)-alpha-D-glucosamine + NADPH + H(+) [RHEA:12248]
Member: glutamate racemase (EC 5.1.1.3). Genes: murI (VIBC2010_04429, E3BNA7)
  L-glutamate = D-glutamate [RHEA:12813]
Member: UDP-N-acetylmuramoyl-L-alanine--D-glutamate ligase (EC 6.3.2.9). Genes: murD (VIBC2010_05870, E3BQ97)
  UDP-N-acetyl-alpha-D-muramoyl-L-alanine + D-glutamate + ATP = UDP-N-acetyl-alpha-D-muramoyl-L-alanyl-D-glutamate + ADP + phosphate + H(+) [RHEA:16429]
Member: UDP-N-acetylglucosamine 1-carboxyvinyltransferase (EC 2.5.1.7). Genes: murA (VIBC2010_12719, E3BG85)
  phosphoenolpyruvate + UDP-N-acetyl-alpha-D-glucosamine = UDP-N-acetyl-3-O-(1-carboxyvinyl)-alpha-D-glucosamine + phosphate [RHEA:18681]
Member: UDP-N-acetylmuramate--L-alanine ligase (EC 6.3.2.8). Genes: murC (VIBC2010_05855, E3BQ94)
  UDP-N-acetyl-alpha-D-muramate + L-alanine + ATP = UDP-N-acetyl-alpha-D-muramoyl-L-alanine + ADP + phosphate + H(+) [RHEA:23372]
Member: UDP-N-acetylmuramoyl-L-alanyl-D-glutamate--2,6-diaminopimelate ligase (EC 6.3.2.13). Genes: murE (VIBC2010_05885, E3BQA0)
  UDP-N-acetyl-alpha-D-muramoyl-L-alanyl-D-glutamate + meso-2,6-diaminopimelate + ATP = UDP-N-acetyl-alpha-D-muramoyl-L-alanyl-gamma-D-glutamyl-meso-2,6-diaminopimelate + ADP + phosphate + H(+) [RHEA:23676]
Member: peptidoglycan glycosyltransferase (EC 2.4.99.28). Genes: mrdB (VIBC2010_09117, E3BIH7), VIBC2010_03497 (E3BIP5), VIBC2010_01818 (E3BM45), ftsW (VIBC2010_05865, E3BQ96)
  [GlcNAc-(1->4)-Mur2Ac(oyl-L-Ala-gamma-D-Glu-L-Lys-D-Ala-D-Ala)](n)-di-trans,octa-cis-undecaprenyl diphosphate + beta-D-GlcNAc-(1->4)-Mur2Ac(oyl-L-Ala-gamma-D-Glu-L-Lys-D-Ala-D-Ala)-di-trans,octa-cis-undecaprenyl diphosphate = [GlcNAc-(1->4)-Mur2Ac(oyl-L-Ala-gamma-D-Glu-L-Lys-D-Ala-D-Ala)](n+1)-di-trans,octa-cis-undecaprenyl diphosphate + di-trans,octa-cis-undecaprenyl diphosphate + H(+) [RHEA:23708]
Member: UDP-N-acetylmuramoyl-tripeptide--D-alanyl-D-alanine ligase (EC 6.3.2.10). Genes: murF (VIBC2010_05880, E3BQ99)
  D-alanyl-D-alanine + UDP-N-acetyl-alpha-D-muramoyl-L-alanyl-gamma-D-glutamyl-meso-2,6-diaminopimelate + ATP = UDP-N-acetyl-alpha-D-muramoyl-L-alanyl-gamma-D-glutamyl-meso-2,6-diaminopimeloyl-D-alanyl-D-alanine + ADP + phosphate + H(+) [RHEA:28374]
Member: phospho-N-acetylmuramoyl-pentapeptide-transferase (EC 2.7.8.13). Genes: mraY (VIBC2010_05875, E3BQ98)
  UDP-N-acetyl-alpha-D-muramoyl-L-alanyl-gamma-D-glutamyl-meso-2,6-diaminopimeloyl-D-alanyl-D-alanine + di-trans,octa-cis-undecaprenyl phosphate = di-trans,octa-cis-undecaprenyl diphospho-N-acetyl-alpha-D-muramoyl-L-alanyl-D-glutamyl-meso-2,6-diaminopimeloyl-D-alanyl-D-alanine + UMP [RHEA:28386]
Member: undecaprenyldiphospho-muramoylpentapeptide beta-N-acetylglucosaminyltransferase (EC 2.4.1.227). Genes: murG (VIBC2010_05860, E3BQ95)
  di-trans,octa-cis-undecaprenyl diphospho-N-acetyl-alpha-D-muramoyl-L-alanyl-D-glutamyl-meso-2,6-diaminopimeloyl-D-alanyl-D-alanine + UDP-N-acetyl-alpha-D-glucosamine = di-trans,octa-cis-undecaprenyl diphospho-[N-acetyl-alpha-D-glucosaminyl-(1->4)]-N-acetyl-alpha-D-muramoyl-L-alanyl-D-glutamyl-meso-2,6-diaminopimeloyl-D-alanyl-D-alanine + UDP + H(+) [RHEA:31227]
Other members. Genes: VIBC2010_06459 (E3BFY8), mrdA (VIBC2010_09112, E3BIH6), VIBC2010_09127 (E3BIH9), VIBC2010_07174 (E3BJG2), VIBC2010_12494 (E3BL42), murJ (VIBC2010_02098, E3BLQ0)
